Organism: Phyllostachys edulis
Source: MapMan bin assignment (PLAZA 5.0)

Genes assigned to this bin (1):
- PH02Gene06828

MapMan bin: Lipid metabolism > glycerolipid biosynthesis > phosphatidylethanolamine > extramitochondrial phosphatidylserine decarboxylation pathway > phosphatidylserine decarboxylase
Identifier: 5.2.4.2.1
Parent bin: Lipid metabolism > glycerolipid biosynthesis > phosphatidylethanolamine > extramitochondrial phosphatidylserine decarboxylation pathway
